Selenocysteinyl-tRNA(Sec) biosynthesis in Halorubrum halodurans

Class: Aminoacyl-tRNA biosynthesis. Proteins placed by automatic annotation (unreviewed entries).

Sub-pathway: L-seryl-tRNA(Sec) from L-serine and tRNA(Sec)
Step 1 of 1: serine--tRNA ligase (EC 6.1.1.11). Genes: serS (DJ70_10630, A0A256IH45)
  tRNA(Sec) + L-serine + ATP = L-seryl-tRNA(Sec) + AMP + diphosphate + H(+) [RHEA:42580]
  tRNA(Ser) + L-serine + ATP = L-seryl-tRNA(Ser) + AMP + diphosphate + H(+) [RHEA:12292]
